Organism: Mus musculus (translated from human by orthology)

Regulation collected from pathway and interaction resources:
- Ddr1 (Epithelial discoidin domain-containing receptor 1) acts on [this gene product] [DIP, HPRD, PhosphoPoint; PMID 22483115, 9659900]
- Colgalt1 (Procollagen galactosyltransferase 1) activates [this gene product] [SIGNOR; PMID 19075007]
- Colgalt2 (Procollagen galactosyltransferase 2) activates [this gene product] [SIGNOR; PMID 19075007]
- Ddr2 (Discoidin domain-containing receptor 2) acts on [this gene product] [HPRD, PhosphoPoint; PMID 9659899]
- Mmp1a (Interstitial collagenase A) inhibits [this gene product] [SIGNOR; PMID 17318226]
- Mmp1b inhibits [this gene product] [SIGNOR; PMID 17318226]
- Vwf acts on [this gene product] [Cellinker; PMID 19286885]
- Signalling regulators without a cited paper, each activates [this gene product]: Edn1, Ednra [Wang]
- Ar (Androgen receptor) regulates transcription of [this gene product] [HTRIdb; PMID 20610535]
- Cebpa (CCAAT/enhancer-binding protein alpha) represses transcription of [this gene product] [ExTRI, GEREDB, NTNU.Curated; PMID 8206947]
- Fosb (Protein FosB) induces transcription of [this gene product] [ExTRI, NTNU.Curated; PMID 1903195]
- Smad3 (SMAD family member 3) induces transcription of [this gene product] [RegNetwork, TFactS, TRED, DoRothEA confidence A; PMID 11279127]
- Smad7 (SMAD family member 7) represses transcription of [this gene product] [TFactS; PMID 11279127]
- Cleavage at Gly776 by Mmp1a [SIGNOR; PMID 17318226]; Mmp1b [SIGNOR; PMID 17318226]
- Binding partners, no direction known: [this gene product] [DIP, HINT; PMID 23001006, 18805790, 19011090, 23132862, 30078642]; Fgf7 [HPRD, SPIKE; PMID 11973338, 16189514]; Pcolce [HINT, HPRD; PMID 30078642, 12105202]; Sparc [DIP, HINT, HPRD, InnateDB, Lit-BM-17, SPIKE; PMID 19011090, 2745554, 16189514]

Target: Col3a1
Identifier: P08121
Protein name: Collagen alpha-1(III) chain